Cell wall polysaccharide biosynthesis in Mycolicibacterium sediminis

Class: Cell wall biogenesis. Proteins placed by automatic annotation (unreviewed entries).

Other members. Genes: aftA (MSEDJ_06270, A0A7I7QJQ8)
